Organism: Fusarium subglutinans. Proteins placed by automatic annotation (unreviewed entries).

Sub-pathway: formate from formaldehyde (glutathione route)
Step 1 of 3: S-(hydroxymethyl)glutathione synthase (EC 4.4.1.22). Genes: FSUBG_12133 (A0A8H5L994)
  S-(hydroxymethyl)glutathione = glutathione + formaldehyde [RHEA:22488]

Pathway: formaldehyde degradation (one-carbon metabolism) in Fusarium subglutinans.
